One subsystem of EMBL GEMs Lactobacillus paucivorans DSM 22467, a genome-scale metabolic model of Lactobacillus paucivorans DSM 22467: 3 reactions and 2 genes.
The model file names no subsystems; reactions are grouped by the subsystem or pathway that their identifiers have in BiGG, VMH, KEGG or MetaCyc, so a group may be only a fragment of its pathway.

- DCMP + H+ + H2O ⇌ DUMP + Ammonium in the cytosol. DCMP deaminase (EC 3.5.4.12), encoded by WP_057877530.1.
- Cytidine + ITP → CMP + H+ + IDP in the cytosol. ITP:cytidine 5'-phosphotransferase (EC 2.7.1.48), encoded by WP_057877951.1.
- ITP + Uridine → H+ + IDP + UMP in the cytosol. Uridine kinase (ITP:Uridine) (EC 2.7.1.48), encoded by WP_057877951.1.

Subsystem: Pyrimidine metabolism